Propanoate metabolism in unclassified Barnesiellaceae (metagenomic species pangenome msp_1000)
Subsystem of Gut microbiome atlas model msp_1000, a genome-scale metabolic model of unclassified Barnesiellaceae (metagenomic species pangenome msp_1000). It holds 7 reactions.
The model file names no subsystems; reactions are grouped by the subsystem or pathway that their identifiers have in BiGG, VMH, KEGG or MetaCyc, so a group may be only a fragment of its pathway.

1. Propinol adenylate:CoA ligase (AMP-forming) (rxn00675), EC 6.2.1.1, 6.2.1.17
   CoA + Propionyladenylate => AMP + Propionyl-CoA  (cytosol)

2. acetyl-CoA:phosphate acetyltransferase (rxn00670), EC 2.3.1.8
   Phosphate + H+ + Propionyl-CoA <=> CoA + Propionyl phosphate  (cytosol)

3. ATP:acetate phosphotransferase (rxn00985), EC 2.7.2.1, 2.7.2.15
   ADP + Propionyl phosphate => ATP + H+ + Propionate  (cytosol)

4. Propanoyl-CoA:(acceptor) 2,3-oxidoreductase (rxn06691), EC 1.3.99.3
   Propionyl-CoA + Electron-transferring flavoprotein <=> Acrylyl-CoA + Reduced electron-transferring flavoprotein  (cytosol)

5. Glycerone-phosphate phospho-lyase (rxn00748), EC 4.2.3.3
   Glycerone-phosphate => Phosphate + H+ + 2-Oxopropanal  (cytosol)

6. Propanoate:CoA ligase (AMP-forming) (rxn00986), EC 6.2.1.1, 6.2.1.17
   PPi + Propionyladenylate => ATP + H+ + Propionate  (cytosol)

7. Propane-1,2-diol:NAD+ oxidoreductase (rxn01615), EC 1.1.1.77
   NADH + H+ + L-Lactaldehyde => NAD + 1,2-Propanediol  (cytosol)